One subsystem of AGORA2 Dechlorosoma suillum PS, a genome-scale metabolic model of Dechlorosoma suillum PS, version 2.01: 16 reactions and 15 genes.

1. aconitase (half-reaction A, Citrate hydro-lyase), EC 4.2.1.3
   Citrate ⇌ cis-Aconitate + H2O  (cytosol)
   Genes: DSUI_RS10740 or (unknown gene and DSUI_RS11425)

2. aconitase (half-reaction B, Isocitrate hydro-lyase), EC 4.2.1.3
   cis-Aconitate + H2O ⇌ Isocitrate  (cytosol)
   Genes: DSUI_RS10740 or (unknown gene and DSUI_RS11425)

3. Isocitrate lyase, EC 4.1.3.1
   Isocitrate → glyoxylate + Succinate  (cytosol)
   Genes: DSUI_RS00055

4. succinate dehydrogenase, EC 1.3.5.2
   FAD + Succinate ⇌ FADH2 + Fumarate  (cytosol)
   Genes: DSUI_RS10770 or DSUI_RS10775 or (DSUI_RS10780 and DSUI_RS10785 and unknown gene)

5. fumarate reductase, EC 1.3.99.1
   Fumarate + Menaquinol 8 → Menaquinone 8 + Succinate  (cytosol)
   Genes: DSUI_RS10780 or unknown genes and DSUI_RS10770 and unknown gene and DSUI_RS10775) or (DSUI_RS10780 and DSUI_RS10785)

6. succinate dehydrogenase (irreversible), EC 1.3.5.2
   Ubiquinone-8 + Succinate → Fumarate + Ubiquinol-8  (cytosol)
   Genes: DSUI_RS10780 or (DSUI_RS10770 and unknown gene and DSUI_RS10775 and unknown genes or (DSUI_RS10785 and DSUI_RS10780)

7. fumarate reductase, EC 1.3.99.1
   2-Demethylmenaquinol 8 + Fumarate → 2-Demethylmenaquinone 8 + Succinate  (cytosol)
   Genes: DSUI_RS10780 or unknown genes and DSUI_RS10770 and unknown gene and DSUI_RS10775) or (DSUI_RS10785 and DSUI_RS10780)

8. succinyl-CoA synthetase (ADP-forming), EC 6.2.1.5
   ATP + CoA + Succinate ⇌ ADP + phosphate + Succinyl-CoA  (cytosol)
   Genes: DSUI_RS07045 and DSUI_RS07050

9. succinyl-CoA:enzyme N6-(dihydrolipoyl)lysine S-succinyltransferase, irreversible
   dihydrolipoamide + Succinyl-CoA → S-Succinyldihydrolipoamide + CoA  (cytosol)
   Genes: DSUI_RS10805

10. 3-Carboxy-1-hydroxypropyl-ThPP:lipoamide, EC 1.2.4.2
   3-Carboxy-1-hydroxypropyl-ThPP + lipoamide ⇌ S-Succinyldihydrolipoamide + Thiamine diphosphate  (cytosol)
   Genes: DSUI_RS10800

11. 2-oxoglutarate dehydrogenase, EC 1.2.4.2
   2-Oxoglutarate + H+ + Thiamine diphosphate → 3-Carboxy-1-hydroxypropyl-ThPP + CO2  (cytosol)
   Genes: DSUI_RS10800

12. fumarate reductase, EC 1.3.99.1
   Fumarate + Ubiquinol-8 → Ubiquinone-8 + Succinate  (cytosol)

13. Fumarase, EC 4.2.1.2
   Fumarate + H2O ⇌ L-malate  (cytosol)
   Genes: DSUI_RS09755 or DSUI_RS04455

14. Malate Dehydrogenase, EC 1.1.1.299, 1.1.1.37
   L-malate + NAD+ ⇌ H+ + NADH + Oxaloacetate  (cytosol)
   Genes: DSUI_RS10760

15. Oxaloacetate synthase, reversible, EC 2.3.3.1, 2.3.3.3, 4.1.3.7
   Citrate + CoA + H+ ⇌ Acetyl-CoA + H2O + Oxaloacetate  (cytosol)
   Genes: DSUI_RS10795

16. succinate dehyrdogenase, EC 1.3.99.1
   FADH2 + Ubiquinone-8 ⇌ FAD + Ubiquinol-8  (cytosol)
   Genes: (DSUI_RS10780 and DSUI_RS10785) or DSUI_RS10770 or DSUI_RS10775

Genes: DSUI_RS10800, DSUI_RS10740, DSUI_RS11425, DSUI_RS10780, DSUI_RS10770, DSUI_RS10775, DSUI_RS10785, DSUI_RS09755, DSUI_RS04455, DSUI_RS00055, DSUI_RS10760, DSUI_RS10795, DSUI_RS07045, DSUI_RS07050, DSUI_RS10805

Subsystem: Citric acid cycle